# Carbon fixation in photosynthetic organisms - Mammaliicoccus vitulinus
KEGG pathway mvt00710
Organism: Mammaliicoccus vitulinus (Prokaryotes > Bacteria > Bacilli > Mammaliicoccus)
Derived from the reference map by orthology, which does not show that the pathway is active here.
Class: Metabolism > Energy metabolism

## Reductive pentose phosphate cycle (Calvin cycle) (module M00165, partly present)
(1) CO2 + D-Ribulose 1,5-bisphosphate => 3-Phospho-D-glycerate. Reaction R00024. No gene is listed for this step.
(2) 3-Phospho-D-glycerate => 3-Phospho-D-glyceroyl phosphate. ATP + 3-Phospho-D-glycerate <=> ADP + 3-Phospho-D-glyceroyl phosphate (R01512, EC 2.7.2.3). Catalysed by phosphoglycerate kinase: I6J10_01265.
(3) 3-Phospho-D-glyceroyl phosphate => D-Glyceraldehyde 3-phosphate. D-Glyceraldehyde 3-phosphate + Orthophosphate + NAD+ <=> 3-Phospho-D-glyceroyl phosphate + NADH + H+ (R01061, EC 1.2.1.12, 1.2.1.59). Catalysed by glyceraldehyde 3-phosphate dehydrogenase (phosphorylating): gap (I6J10_01260); glyceraldehyde-3-phosphate dehydrogenase (NAD(P)+) (phosphorylating): I6J10_05925. Alternatively: D-Glyceraldehyde 3-phosphate + Orthophosphate + NADP+ <=> 3-Phospho-D-glyceroyl phosphate + NADPH + H+ (R01063, EC 1.2.1.59). Catalysed by glyceraldehyde-3-phosphate dehydrogenase (NAD(P)+) (phosphorylating): I6J10_05925.
(4) D-Glyceraldehyde 3-phosphate <=> Glycerone phosphate (R01015, EC 5.3.1.1). Catalysed by triosephosphate isomerase (TIM): I6J10_01270.
(5) D-Glyceraldehyde 3-phosphate + Glycerone phosphate => D-Fructose 1,6-bisphosphate. D-Fructose 1,6-bisphosphate <=> Glycerone phosphate + D-Glyceraldehyde 3-phosphate (R01068, EC 4.1.2.13). Catalysed by fructose-bisphosphate aldolase, class I: I6J10_10160; fructose-bisphosphate aldolase, class II: I6J10_00105, I6J10_07980.
(6) D-Fructose 1,6-bisphosphate => D-Fructose 6-phosphate. D-Fructose 1,6-bisphosphate + H2O <=> D-Fructose 6-phosphate + Orthophosphate (R00762, EC 3.1.3.11). Catalysed by fructose-1,6-bisphosphatase III: I6J10_09725.
(7) D-Fructose 6-phosphate + D-Glyceraldehyde 3-phosphate <=> D-Erythrose 4-phosphate + D-Xylulose 5-phosphate (R01067, EC 2.2.1.1). Catalysed by transketolase: tkt (I6J10_04110).
(8) D-Erythrose 4-phosphate + Glycerone phosphate => Sedoheptulose 1,7-bisphosphate. Sedoheptulose 1,7-bisphosphate <=> Glycerone phosphate + D-Erythrose 4-phosphate (R01829, EC 4.1.2.13). Catalysed by fructose-bisphosphate aldolase, class I: I6J10_10160; fructose-bisphosphate aldolase, class II: I6J10_00105, I6J10_07980.
(9) From the product of step 7: D-Erythrose 4-phosphate + D-Fructose 6-phosphate => Sedoheptulose 7-phosphate + D-Glyceraldehyde 3-phosphate. Sedoheptulose 7-phosphate + D-Glyceraldehyde 3-phosphate <=> D-Erythrose 4-phosphate + D-Fructose 6-phosphate (R08575, EC 2.2.1.2). Catalysed by transaldolase: I6J10_06475.
(10) From the product of step 8: Sedoheptulose 1,7-bisphosphate => Sedoheptulose 7-phosphate. Reaction R01845. No gene is listed for this step.
(11) Sedoheptulose 7-phosphate + D-Glyceraldehyde 3-phosphate <=> D-Ribose 5-phosphate + D-Xylulose 5-phosphate (R01641, EC 2.2.1.1). Catalysed by transketolase: tkt.
(12) D-Ribose 5-phosphate <=> D-Ribulose 5-phosphate (R01056, EC 5.3.1.6). Catalysed by ribose 5-phosphate isomerase A: rpiA (I6J10_00125); ribose 5-phosphate isomerase B: rpiB (I6J10_07925).
(13) From the product of step 11: D-Xylulose 5-phosphate => D-Ribulose 5-phosphate. D-Ribulose 5-phosphate <=> D-Xylulose 5-phosphate (R01529, EC 5.1.3.1). Catalysed by ribulose-phosphate 3-epimerase: I6J10_03255.
(14) D-Ribulose 5-phosphate => D-Ribulose 1,5-bisphosphate. Reaction R01523. No gene is listed for this step.

## Further reactions
- Oxaloacetate => (S)-Malate. (S)-Malate + NAD+ <=> Oxaloacetate + NADH + H+ (R00342, EC 1.1.1.37). Catalysed by malate dehydrogenase: mdh (I6J10_05955).
- Oxaloacetate => Phosphoenolpyruvate. ATP + Oxaloacetate <=> ADP + Phosphoenolpyruvate + CO2 (R00341, EC 4.1.1.49). Catalysed by phosphoenolpyruvate carboxykinase (ATP): pckA (I6J10_06520).
